Fatty Acid Degradation in Saccharomonospora glauca K62
Subsystem of EMBL GEMs Saccharomonospora glauca K62, a genome-scale metabolic model of Saccharomonospora glauca K62. It holds 3 reactions and 7 genes.
The model file names no subsystems; reactions are grouped by the subsystem or pathway that their identifiers have in BiGG, VMH, KEGG or MetaCyc, so a group may be only a fragment of its pathway.

- Crotonoyl-CoA + H+ + Nicotinamide adenine dinucleotide - reduced => Butanoyl-CoA + Nicotinamide adenine dinucleotide in the cytosol. Acyl-CoA dehydrogenase (butanoyl-CoA) (EC 1.3.99.2), encoded by WP_005464034.1 or WP_005464758.1 or WP_005465841.1 or WP_005466024.1.
- H+ + Trans-Hex-2-enoyl-CoA + Nicotinamide adenine dinucleotide - reduced => Hexanoyl-CoA (n-C6:0CoA) + Nicotinamide adenine dinucleotide in the cytosol. Acyl-CoA dehydrogenase (hexanoyl-CoA) (EC 1.3.1.44), encoded by WP_005464758.1 or WP_005465841.1.
- ATP + Coenzyme A + Tetradecanoate (n-C14:0) => AMP + Diphosphate + Tetradecanoyl-CoA (n-C14:0CoA) in the cytosol. Fatty acid  CoA ligase  tetradecanoate, encoded by WP_005461674.1 or WP_005466256.1 or WP_005466426.1.

Genes: WP_005464034.1, WP_005464758.1, WP_005465841.1, WP_005466024.1, WP_005461674.1, WP_005466256.1, WP_005466426.1